NAD(+) biosynthesis in Celeribacter neptunius

Class: Cofactor biosynthesis. Proteins placed by automatic annotation (unreviewed entries).

Sub-pathway: iminoaspartate from L-aspartate (oxidase route)
Step 1 of 1: L-aspartate oxidase (EC 1.4.3.16). Genes: SAMN04487991_1888 (A0A1I3QN15)
  L-aspartate + O2 = iminosuccinate + H2O2 [RHEA:25876]

Sub-pathway: nicotinate D-ribonucleotide from nicotinate
Step 1 of 1: nicotinate phosphoribosyltransferase (EC 6.3.4.21). Genes: pncB (SAMN04487991_4234, A0A1I3Y2G2)
  5-phospho-alpha-D-ribose 1-diphosphate + nicotinate + ATP + H2O = nicotinate beta-D-ribonucleotide + ADP + phosphate + diphosphate [RHEA:36163]

Sub-pathway: quinolinate from iminoaspartate
Step 1 of 1: quinolinate synthase (EC 2.5.1.72). Genes: nadA (SAMN04487991_1887, A0A1I3QP36)
  iminosuccinate + dihydroxyacetone phosphate = quinolinate + phosphate + 2 H2O + H(+) [RHEA:25888]

Sub-pathway: nicotinate D-ribonucleotide from quinolinate
Step 1 of 1: nicotinate-nucleotide diphosphorylase (carboxylating) (EC 2.4.2.19). Genes: SAMN04487991_1889 (A0A1I3QPC4)
  nicotinate beta-D-ribonucleotide + CO2 + diphosphate = quinolinate + 5-phospho-alpha-D-ribose 1-diphosphate + 2 H(+) [RHEA:12733]

Sub-pathway: deamido-NAD(+) from nicotinate D-ribonucleotide
Step 1 of 1: nicotinate-nucleotide adenylyltransferase (EC 2.7.7.18). Genes: nadD (SAMN04487991_3296, A0A1I3VBU5)
  nicotinate beta-D-ribonucleotide + ATP + H(+) = deamido-NAD(+) + diphosphate [RHEA:22860]

Sub-pathway: NAD(+) from deamido-NAD(+) (L-Gln route)
Step 1 of 1: NAD(+) synthase (glutamine-hydrolyzing) (EC 6.3.5.1). Genes: nadE (SAMN04487991_3258, A0A1I3V849)
  deamido-NAD(+) + L-glutamine + ATP + H2O = L-glutamate + AMP + diphosphate + NAD(+) + H(+) [RHEA:24384]
